Organism: Nothoprocta pentlandii. Proteins placed by automatic annotation (unreviewed entries).

Member: NAD(P)H oxidase (H2O2-forming) (EC 1.6.3.1). Genes: Duox2 (NOTPEN_R07910, A0A7K7A789)
  NADH + O2 + H(+) = H2O2 + NAD(+) [RHEA:11264]
  NADPH + O2 + H(+) = H2O2 + NADP(+) [RHEA:11260]
Member: iodide peroxidase (EC 1.11.1.8). Genes: Tpo (NOTPEN_R05910, A0A7K6ZCZ3)
  2 iodide + H2O2 + 2 H(+) = diiodine + 2 H2O [RHEA:23336]
  [thyroglobulin]-3-iodo-L-tyrosine + iodide + H2O2 + H(+) = [thyroglobulin]-3,5-diiodo-L-tyrosine + 2 H2O [RHEA:48960]
  2 [thyroglobulin]-3,5-diiodo-L-tyrosine + H2O2 = [thyroglobulin]-L-thyroxine + [thyroglobulin]-dehydroalanine + 2 H2O [RHEA:48964]
  [thyroglobulin]-L-tyrosine + iodide + H2O2 + H(+) = [thyroglobulin]-3-iodo-L-tyrosine + 2 H2O [RHEA:48956]
  [thyroglobulin]-3-iodo-L-tyrosine + [thyroglobulin]-3,5-diiodo-L-tyrosine + H2O2 = [thyroglobulin]-3,3',5-triiodo-L-thyronine + [thyroglobulin]-dehydroalanine + 2 H2O [RHEA:48968]

Pathway: thyroid hormone biosynthesis (hormone biosynthesis) in Nothoprocta pentlandii.
